A KEGG organism pathway
Organism: Aeromicrobium duanguangcaii (Prokaryotes > Bacteria > Actinomycetota > Aeromicrobium)
The steps and any description are KEGG's general ones. This genome's genes are matched to them by orthology.

Reaction sequence 1
1. D-Glucose 1-phosphate => dTDP-glucose. dTTP + D-Glucose 1-phosphate <=> Diphosphate + dTDP-glucose (R02328, EC 2.7.7.24). Catalysed by glucose-1-phosphate thymidylyltransferase: rfbA (NP095_13405).
2. dTDP-glucose => dTDP-4-oxo-6-deoxy-D-glucose. dTDP-glucose <=> dTDP-4-oxo-6-deoxy-D-glucose + H2O (R06513, EC 4.2.1.46). Catalysed by dTDP-glucose 4,6-dehydratase: NP095_09240, rfbB (NP095_13400).
3. dTDP-4-oxo-6-deoxy-D-glucose <=> dTDP-4-dehydro-beta-L-rhamnose (R06514, EC 5.1.3.13). Catalysed by dTDP-4-dehydrorhamnose 3,5-epimerase/reductase: NP095_13395.
4. dTDP-4-dehydro-beta-L-rhamnose => dTDP-L-rhamnose. dTDP-L-rhamnose + NADP+ <=> dTDP-4-dehydro-beta-L-rhamnose + NADPH + H+ (R02777, EC 1.1.1.133). Catalysed by dTDP-4-dehydrorhamnose 3,5-epimerase/reductase: NP095_13395.

Further reactions
* D-Glucose 1-phosphate <=> D-Glucose 6-phosphate (R08639, EC 5.4.2.2). Catalysed by phosphoglucomutase: pgm (NP095_01640).
* D-Glucose 6-phosphate <=> 1D-myo-Inositol 3-phosphate (R07324, EC 5.5.1.4). Catalysed by myo-inositol-1-phosphate synthase: NP095_15100.
* 1D-myo-Inositol 3-phosphate => myo-Inositol. 1D-myo-Inositol 3-phosphate + H2O <=> myo-Inositol + Orthophosphate (R01187, EC 3.1.3.25). Catalysed by myo-inositol-1(or 4)-monophosphatase: NP095_09035.
* D-Glucose => D-Glucose 6-phosphate. ATP + D-Glucose <=> ADP + D-Glucose 6-phosphate (R00299, EC 2.7.1.2). Catalysed by glucokinase: NP095_05905.

Compounds on the reference map, across all species
D-Glucose; D-Glucose 6-phosphate; D-Glucose 1-phosphate; myo-Inositol; Streptomycin; dTDP-4-dehydro-beta-L-rhamnose; 2,4,6/3,5-Pentahydroxycyclohexanone; dTDP-glucose; Streptidine 6-phosphate; Streptomycin 6-phosphate; 1-Amino-1-deoxy-scyllo-inositol; Dihydrostreptomycin 6-phosphate; 1-Amino-1-deoxy-scyllo-inositol 4-phosphate; 1-Guanidino-1-deoxy-scyllo-inositol 4-phosphate; 1D-1-Guanidino-3-amino-1,3-dideoxy-scyllo-inositol; dTDP-L-rhamnose; dTDP-L-dihydrostreptose; 1D-myo-Inositol 3-phosphate; 1-Guanidino-1-deoxy-scyllo-inositol; 1D-1-Guanidino-1-deoxy-3-dehydro-scyllo-inositol; O-(1->4)-alpha-L-Dihydrostreptosyl-streptidine 6-phosphate; NDP-N-methyl-L-glucosamine; N1-Amidinostreptamine 6-phosphate; dTDP-4-oxo-6-deoxy-D-glucose

This pathway is Streptomycin biosynthesis - Aeromicrobium duanguangcaii.
KEGG pathway adb00521
Class: Metabolism > Biosynthesis of other secondary metabolites

Streptomycin is an aminocyclitol-aminoglycoside antibiotic produced by Streptomyces griseus. Streptomycin consists of aminocyclitol (streptidine), 6-deoxyhexose (streptose), and N-methyl-L-glucosamine moieties, which are formed by independent biosynthetic pathways. All of the moieties are derived from D-glucose. The streptidine moiety is synthesized via myo-inositol, which is then oxidized at C-1 and transaminated to give scyllo-inosamine. After phosphorylation, the compound is transamidinated by arginine. The same procedure is repeated at the C-3 position. The streptose moiety is made from D-glucose via a dTDP-glucose pathway. The exact biosynthetic route for the N-methyl-L-glucosamine moiety is unknown, though the biosynthetic gene cluster have been proposed.

Modules complete in this genome
* dTDP-L-Rha biosynthesis, Glc-1P => dTDP-L-Rha (M00793)

Related pathways
* Polyketide sugar unit biosynthesis
